A KEGG organism pathway
Organism: Actinokineospora sp. UTMC 2448 (Prokaryotes > Bacteria > Actinomycetota > Actinokineospora)
The steps and any description are KEGG's general ones. This genome's genes are matched to them by orthology.

Reactions:
6-Sulfo-beta-D-quinovose <=> 6-Deoxy-6-sulfo-D-fructose (R10765, EC 5.3.1.31). Catalysed by sulfoquinovose isomerase: yihS (Actkin_03830).
(2R)-3-Sulfolactate <=> 3-Sulfopyruvate. (2R)-3-Sulfolactate + NAD+ <=> 3-Sulfopyruvate + NADH + H+ (R07136, EC 1.1.1.37). Catalysed by malate dehydrogenase: mdh (Actkin_05805).

The pathway described above: Sulfoquinovose metabolism - Actinokineospora sp. UTMC 2448
KEGG pathway actu00566
